One subsystem of EMBL GEMs Sphingomonas haloaromaticamans P3, a genome-scale metabolic model of Sphingomonas haloaromaticamans P3: 6 reactions and 6 genes.
The model file names no subsystems; reactions are grouped by the subsystem or pathway that their identifiers have in BiGG, VMH, KEGG or MetaCyc, so a group may be only a fragment of its pathway.

1. Lysine oxygenase, EC 1.13.12.2
   L-Lysine + O2 -> CO2 + H+ + H2O + 5-Aminopentanamide  (cytosol)

2. APENTAMAH, EC 3.5.1.30
   H2O + 5-Aminopentanamide -> 5-Aminopentanoate + Ammonia  (cytosol)
   Genes: WP_070933846.1

3. 5-aminopentanoate:2-oxoglutarate aminotransferase, EC 2.6.1.48
   2-Oxoglutarate + 5-Aminopentanoate <-> L-Glutamate + 5-Oxopentanoate  (cytosol)

4. Glutarate-semialdehyde:NAD+ oxidoreductase, EC 1.2.1.20
   H2O + Nicotinamide adenine dinucleotide + 5-Oxopentanoate -> 2 H+ + Nicotinamide adenine dinucleotide - reduced + Glutarate  (cytosol)
   Genes: WP_070931961.1 or WP_070934754.1 or WP_070935490.1

5. Glutaryl-CoA synthetase, EC 6.2.1.6
   ATP + Coenzyme A + Glutarate -> ADP + Phosphate + Glutaryl-CoA  (cytosol)
   Genes: WP_015457534.1

6. Glutaryl-CoA dehydrogenase (citosol), EC 1.3.99.7
   Flavin adenine dinucleotide oxidized + H+ + Glutaryl-CoA -> Crotonoyl-CoA + CO2 + Flavin adenine dinucleotide reduced  (cytosol)
   Genes: WP_070934447.1

Genes: WP_070933846.1, WP_015457534.1, WP_070934447.1, WP_070931961.1, WP_070934754.1, WP_070935490.1

Subsystem: Lysine metabolism